Organism: Anaerostipes caccae L1-92. Proteins placed by automatic annotation (unreviewed entries).

Sub-pathway: 5-aminolevulinate from L-glutamyl-tRNA(Glu)
Step 1 of 2: glutamyl-tRNA reductase (EC 1.2.1.70). Genes: hemA (ANACAC_01582, B0MDD9)
  (S)-4-amino-5-oxopentanoate + tRNA(Glu) + NADP(+) = L-glutamyl-tRNA(Glu) + NADPH + H(+) [RHEA:12344]
Step 2 of 2: glutamate-1-semialdehyde 2,1-aminomutase (EC 5.4.3.8). Genes: hemL (ANACAC_01578, B0MDD5)
  (S)-4-amino-5-oxopentanoate = 5-aminolevulinate [RHEA:14265]

Sub-pathway: coproporphyrinogen-III from 5-aminolevulinate
Step 1 of 4: porphobilinogen synthase (EC 4.2.1.24). Genes: hemB (ANACAC_01579, B0MDD6)
  2 5-aminolevulinate = porphobilinogen + 2 H2O + H(+) [RHEA:24064]

Pathway: protoporphyrin-IX biosynthesis (porphyrin-containing compound metabolism) in Anaerostipes caccae L1-92.
